Hydrogen sulfide biosynthesis in Zingiber officinale

Class: Sulfur metabolism. Proteins placed by automatic annotation (unreviewed entries).

Sub-pathway: sulfite from sulfate
Step 2 of 3: adenylyl-sulfate kinase (EC 2.7.1.25). Genes: ZIOFF_057652 (A0A8J5F591), ZIOFF_053458 (A0A8J5FGD1), ZIOFF_059151 (A0A8J5KB61), ZIOFF_008045 (A0A8J5LQJ0)
  adenosine 5'-phosphosulfate + ATP = 3'-phosphoadenylyl sulfate + ADP + H(+) [RHEA:24152]
